Urea degradation in Sistotremastrum suecicum HHB10207 ss-3

Class: Nitrogen metabolism. Proteins placed by automatic annotation (unreviewed entries).

Sub-pathway: CO(2) and NH(3) from urea (urease route)
Step 1 of 1: urease (EC 3.5.1.5). Genes: SISSUDRAFT_1058618 (A0A166HBP3)
  urea + 2 H2O + H(+) = hydrogencarbonate + 2 NH4(+) [RHEA:20557]
